A KEGG organism pathway
Organism: Lachancea thermotolerans (Eukaryotes > Fungi > Ascomycetes > Saccharomycetes)
Genes are placed on KEGG's reference pathway by orthology. The organism may not use every step.

## Reaction sequence 1 (genes listed for only part of it)
(1) 4-Hydroxybenzoate + all-trans-Polyprenyl diphosphate => 4-Hydroxy-3-polyprenylbenzoate. all-trans-Polyprenyl diphosphate + 4-Hydroxybenzoate <=> 4-Hydroxy-3-polyprenylbenzoate + Diphosphate (R05000, EC 2.5.1.39). Catalysed by 4-hydroxybenzoate polyprenyltransferase: KLTH0A07150g.
(2) 4-Hydroxy-3-polyprenylbenzoate => 3,4-Dihydroxy-5-polyprenylbenzoate. 4-Hydroxy-3-polyprenylbenzoate + 2 Reduced [2Fe-2S] ferredoxin + Oxygen + 2 H+ <=> 3,4-Dihydroxy-5-polyprenylbenzoate + 2 Oxidized [2Fe-2S] ferredoxin + H2O (R08770, EC 1.14.15.45). Catalysed by 4-hydroxy-3-polyprenylbenzoate 5-hydroxylase / 2-methoxy-6-polyprenylphenol 4-hydroxylase: KLTH0F02860g.
(3) 3,4-Dihydroxy-5-polyprenylbenzoate => 3-Methoxy-4-hydroxy-5-polyprenylbenzoate. 3,4-Dihydroxy-5-polyprenylbenzoate + S-Adenosyl-L-methionine <=> 3-Methoxy-4-hydroxy-5-polyprenylbenzoate + S-Adenosyl-L-homocysteine (R08771, EC 2.1.1.114). Catalysed by polyprenyldihydroxybenzoate methyltransferase / 3-demethylubiquinol 3-O-methyltransferase: KLTH0C09812g.
(4) 3-Methoxy-4-hydroxy-5-polyprenylbenzoate => 2-Polyprenyl-6-methoxyphenol. 3-Methoxy-4-hydroxy-5-polyprenylbenzoate <=> 2-Polyprenyl-6-methoxyphenol + CO2 (R08772, EC 4.1.1.130). Catalysed by 4-hydroxy-3-methoxy-5-polyprenylbenzoate decarboxylase: KLTH0F08184g.
(5) 2-Polyprenyl-6-methoxyphenol => 2-Methoxy-6-all-trans-polyprenyl-1,4-benzoquinol. 2-Polyprenyl-6-methoxyphenol + 2 Reduced [2Fe-2S] ferredoxin + Oxygen + 2 H+ <=> 2-Methoxy-6-all-trans-polyprenyl-1,4-benzoquinol + 2 Oxidized [2Fe-2S] ferredoxin + H2O (R13426, EC 1.14.15.46). Catalysed by 4-hydroxy-3-polyprenylbenzoate 5-hydroxylase / 2-methoxy-6-polyprenylphenol 4-hydroxylase: KLTH0F02860g.
(6) 2-Methoxy-6-all-trans-polyprenyl-1,4-benzoquinol => 5-Methoxy-2-methyl-3-(all-trans-polyprenyl)benzene-1,4-diol. S-Adenosyl-L-methionine + 2-Methoxy-6-all-trans-polyprenyl-1,4-benzoquinol <=> S-Adenosyl-L-homocysteine + 5-Methoxy-2-methyl-3-(all-trans-polyprenyl)benzene-1,4-diol (R09737, EC 2.1.1.201). Catalysed by 2-methoxy-6-polyprenyl-1,4-benzoquinol methylase: KLTH0G08690g.
(7) 5-Methoxy-2-methyl-3-(all-trans-polyprenyl)benzene-1,4-diol <=> 2-Polyprenyl-3-methyl-6-methoxy-1,4-benzoquinone. Reaction R13456. No gene is listed for this step.
(8) 2-Polyprenyl-3-methyl-6-methoxy-1,4-benzoquinone => 2-Polyprenyl-3-methyl-5-hydroxy-6-methoxy-1,4-benzoquinone. 2-Polyprenyl-3-methyl-6-methoxy-1,4-benzoquinone + NADH + Oxygen <=> 2-Polyprenyl-3-methyl-5-hydroxy-6-methoxy-1,4-benzoquinone + NAD+ + H2O (R13408, EC 1.14.13.253). Catalysed by 3-demethoxyubiquinone 3-hydroxylase (NADH): KLTH0F15774g.
(9) 2-Polyprenyl-3-methyl-5-hydroxy-6-methoxy-1,4-benzoquinone <=> Ubiquinone. 2-Polyprenyl-3-methyl-5-hydroxy-6-methoxy-1,4-benzoquinone + S-Adenosyl-L-methionine <=> Ubiquinone + S-Adenosyl-L-homocysteine (R08781, EC 2.1.1.64). Catalysed by polyprenyldihydroxybenzoate methyltransferase / 3-demethylubiquinol 3-O-methyltransferase: KLTH0C09812g.

## Further reactions
  Phylloquinone => Phylloquinol. Phylloquinone + NADH + H+ <=> Phylloquinol + NAD+ (R03816, EC 1.6.5.2). Catalysed by NAD(P)H dehydrogenase (quinone): KLTH0C07590g, KLTH0H12584g.
  Menaquinone => Menaquinol. Menaquinone + H+ + NADH <=> Menaquinol + NAD+ (R02964, EC 1.6.5.2). Catalysed by NAD(P)H dehydrogenase (quinone): KLTH0C07590g, KLTH0H12584g.
  L-Tyrosine => 3-(4-Hydroxyphenyl)pyruvate. L-Tyrosine + 2-Oxoglutarate <=> 3-(4-Hydroxyphenyl)pyruvate + L-Glutamate (R00734, EC 2.6.1.5, 2.6.1.57). Catalysed by aromatic amino acid aminotransferase I / 2-aminoadipate transaminase: KLTH0E07678g, KLTH0G02002g.
  2-Hexaprenyl-3-methyl-5-hydroxy-6-methoxy-1,4-benzoquinone => Ubiquinone. 2-Hexaprenyl-3-methyl-5-hydroxy-6-methoxy-1,4-benzoquinone + S-Adenosyl-L-methionine <=> Ubiquinone-6 + S-Adenosyl-L-homocysteine (R02175, EC 2.1.1.64). Catalysed by polyprenyldihydroxybenzoate methyltransferase / 3-demethylubiquinol 3-O-methyltransferase: KLTH0C09812g.
  S-Adenosyl-L-methionine + 3-Demethylubiquinone-9 <=> S-Adenosyl-L-homocysteine + Ubiquinone-9 (R07235, EC 2.1.1.64). Catalysed by polyprenyldihydroxybenzoate methyltransferase / 3-demethylubiquinol 3-O-methyltransferase: KLTH0C09812g.
  2-Polyprenyl-6-methoxyphenol + Oxygen <=> 2-Polyprenyl-6-methoxy-1,4-benzoquinone + H2O (R08773, EC 1.14.13.-). Catalysed by 4-hydroxy-3-polyprenylbenzoate 5-hydroxylase / 2-methoxy-6-polyprenylphenol 4-hydroxylase: KLTH0F02860g.
  2-Polyprenyl-6-methoxy-1,4-benzoquinone + S-Adenosyl-L-methionine <=> 2-Polyprenyl-3-methyl-6-methoxy-1,4-benzoquinone + S-Adenosyl-L-homocysteine (R08774). Catalysed by 2-methoxy-6-polyprenyl-1,4-benzoquinol methylase: KLTH0G08690g.

Name of this pathway: Ubiquinone and other terpenoid-quinone biosynthesis - Lachancea thermotolerans
KEGG pathway lth00130
Class: Metabolism > Metabolism of cofactors and vitamins

## Modules complete in this genome
  Ubiquinone biosynthesis, eukaryotes, 4-hydroxybenzoate + polyprenyl-PP => ubiquinone (M00128)
